2792977.4 (emmamglass/bacterialvaginosis_interactions): genome-scale metabolic model of Gardnerella piotii
File 2792977.4.sbml in the GitHub repository emmamglass/bacterialvaginosis_interactions.

The model has 776 reactions, 841 metabolites and 383 genes. Metabolites by compartment: cytosol 743, extracellular 98.
The model file names no subsystems; reactions are grouped by the subsystem or pathway that their identifiers have in BiGG, VMH, KEGG or MetaCyc, so a group may be only a fragment of its pathway.

Subsystems (reactions, genes):
- Exchange and demand reactions: 99, 0
- Reactions with no subsystem: 88, 41
- Transport: 64, 0
- Purine metabolism: 61, 55
- Pyrimidine metabolism: 34, 34
- Fatty acid biosynthesis: 33, 5
- Metabolism of xenobiotics by cytochrome P450: 20, 2
- Glycolysis / Gluconeogenesis: 17, 24
- Cysteine and methionine metabolism: 15, 16
- Pentose phosphate pathway: 14, 20
- Phenylalanine, tyrosine and tryptophan biosynthesis: 14, 14
- One carbon pool by folate: 14, 9
- Arginine and proline metabolism: 13, 11
- Nicotinate and nicotinamide metabolism: 12, 14
- Starch and sucrose metabolism: 12, 13
- Amino sugar and nucleotide sugar metabolism: 12, 11
- Glycine, serine and threonine metabolism: 12, 12
- Terpenoid backbone biosynthesis: 9, 7
- Alanine, aspartate and glutamate metabolism: 9, 13
- Pantothenate and CoA biosynthesis: 9, 6
- Glycerophospholipid metabolism: 9, 6
- Porphyrin and chlorophyll metabolism: 8, 10
- Folate biosynthesis: 8, 4
- Peptidoglycan biosynthesis: 8, 6
- Fructose and mannose metabolism: 7, 7
- Ubiquinone and other terpenoid-quinone biosynthesis: 7, 4
- Phenylalanine metabolism: 7, 10
- Sphingolipid metabolism: 6, 4
- Thiamine metabolism: 6, 4
- Drug metabolism - other enzymes: 6, 5
- Streptomycin biosynthesis: 6, 8
- Riboflavin metabolism: 5, 4
- Galactose metabolism: 5, 8
- Propanoate metabolism: 5, 6
- Selenocompound metabolism: 4, 11
- Glycerolipid metabolism: 4, 6
- Drug metabolism - cytochrome P450: 4, 2
- Tyrosine metabolism: 4, 5
- Vitamin B6 metabolism: 4, 2
- Pyruvate metabolism: 4, 4
- Butanoate metabolism: 4, 3
- Valine, leucine and isoleucine degradation: 4, 3
- D-Glutamine and D-glutamate metabolism: 3, 5
- Glyoxylate and dicarboxylate metabolism: 3, 5
- Valine, leucine and isoleucine biosynthesis: 3, 3
- Aminobenzoate degradation: 3, 3
- Nitrogen metabolism: 3, 6
- Lysine biosynthesis: 3, 6
- Taurine and hypotaurine metabolism: 3, 2
- Carbon fixation in photosynthetic organisms: 3, 4
- Pentose and glucuronate interconversions: 2, 3
- Chloroalkane and chloroalkene degradation: 2, 4
- Naphthalene degradation: 2, 2
- Fatty Acid Degradation: 2, 3
- Methane metabolism: 2, 2
- Cyanoamino acid metabolism: 2, 1
- Citrate cycle (TCA cycle): 2, 3
- Tryptophan metabolism: 2, 3
- Aminoacyl-tRNA biosynthesis: 2, 3
- Glutathione metabolism: 2, 1
- Biotin metabolism: 2, 2
- D-Alanine metabolism: 2, 3
- Inositol phosphate metabolism: 2, 1
- archaetidylserine and archaetidylethanolamine biosynthesis: 2, 0
- pyoverdine I biosynthesis: 2, 0
- Carotenoid biosynthesis: 2, 0
- hypotaurine degradation: 2, 0
- Steroid hormone biosynthesis: 1, 1
- Synthesis and degradation of ketone bodies: 1, 1
- Glycosphingolipid biosynthesis - ganglio series: 1, 3
- Retinol metabolism: 1, 1
- superpathway of seleno-compound metabolism: 1, 2
- Phenylpropanoid biosynthesis: 1, 1
- Sulfur metabolism: 1, 1
- Styrene degradation: 1, 2
- Butirosin and neomycin biosynthesis: 1, 1
- molybdenum cofactor biosynthesis: 1, 2
- Histidine metabolism: 1, 1
- Fatty acid elongation: 1, 1
- Chlorocyclohexane and chlorobenzene degradation: 1, 1
- enterobacterial common antigen biosynthesis: 1, 1
- N-Glycan biosynthesis: 1, 1
- Biosynthesis of ansamycins: 1, 2
- lactose degradation II: 1, 1
- S-methyl-5'-thioadenosine degradation III: 1, 1
- Limonene and pinene degradation: 1, 1
- Caprolactam degradation: 1, 1
- cyanate degradation: 1, 1
- Ascorbate and aldarate metabolism: 1, 1
- poly(ribitol phosphate) wall teichoic acid biosynthesis I (B. subtilis): 1, 0
- superpathway of ergosterol biosynthesis I: 1, 0
- fructoselysine and psicoselysine degradation: 1, 0
- indole-3-acetate degradation: 1, 0
- L-methionine biosynthesis IV (archaea): 1, 0
- assimilatory sulfate reduction II: 1, 0
- superpathway of phospholipid biosynthesis I (bacteria): 1, 0
- cellulose degradation I (cellulosome): 1, 0
- hydrogen production I: 1, 0
- iron reduction and absorption: 1, 0

Biomass reaction Biomass Reaction: 0.4 Protein biosynthesis + 0.15 RNA transcription + 0.05 DNA replication + 0.05 Lipid + 0.2 Cell Wall polymer + 0.2 Cofactor Pool + 20 H2O + 20 ATP => Biomass + 20 ADP + 20 Phosphate